Organism: Chenopodium quinoa
Source: MapMan bin assignment (PLAZA 5.0)

Squalene synthase (3):
AUR62010406, AUR62016811, LOC110705161

Squalene epoxidase (4):
LOC110682470 LOC110685768 LOC110719994 LOC110732064

Synthase (2):
LOC110692780 LOC110696535

MapMan bin: Secondary metabolism > terpenoids > cycloartenol biosynthesis
Identifier: 9.1.5
Parent bin: Secondary metabolism > terpenoids
Child terms with annotated genes: Secondary metabolism > terpenoids > cycloartenol biosynthesis > squalene synthase (3); Secondary metabolism > terpenoids > cycloartenol biosynthesis > squalene epoxidase (4); Secondary metabolism > terpenoids > cycloartenol biosynthesis > cycloartenol synthase (2)
